Organism: Saccharum spontaneum
Source: MapMan bin assignment (PLAZA 5.0)

Genes assigned to this bin (3):
- Sspon.05G0021340-1A
- Sspon.05G0021360-1A
- Sspon.05G0021340-2B

MapMan bin: RNA biosynthesis > organelle machinery > RNA polymerase activities > plastid-encoded RNA polymerase (PEP) complex > essential co-factor components > component PAP8/TAC6
Identifier: 15.6.1.2.2.8
Parent bin: RNA biosynthesis > organelle machinery > RNA polymerase activities > plastid-encoded RNA polymerase (PEP) complex > essential co-factor components
